XMP biosynthesis via de novo pathway in Falsirhodobacter algicola

Class: Purine metabolism. Proteins placed by automatic annotation (unreviewed entries).

Sub-pathway: XMP from IMP
Step 1 of 1: IMP dehydrogenase (EC 1.1.1.205). Genes: guaB (GR316_01615, A0A8J8SK70)
  IMP + NAD(+) + H2O = XMP + NADH + H(+) [RHEA:11708]
